# Amino sugar and nucleotide sugar metabolism - Verrucomicrobium sp. GAS474
KEGG pathway veg00520
Organism: Verrucomicrobium sp. GAS474 (Prokaryotes > Bacteria > Verrucomicrobiota > Verrucomicrobium)
Projected from a reference pathway through KEGG orthologs, so not all of it need apply to this organism.
Class: Metabolism > Glycan biosynthesis and metabolism

[UDP-Glc biosynthesis, Glc => UDP-Glc (module M00549, complete in this genome)]
1) alpha-D-Glucose => alpha-D-Glucose 6-phosphate. Polyphosphate + alpha-D-Glucose <=> Polyphosphate + alpha-D-Glucose 6-phosphate (R02189, EC 2.7.1.63). Catalysed by polyphosphate glucokinase: SAMN05444156_2298.
2) alpha-D-Glucose 6-phosphate <=> D-Glucose 1-phosphate. D-Glucose 1-phosphate <=> alpha-D-Glucose 6-phosphate (R00959, EC 5.4.2.2). Catalysed by phosphoglucomutase: SAMN05444156_0555, SAMN05444156_2493.
3) D-Glucose 1-phosphate <=> UDP-glucose. UTP + D-Glucose 1-phosphate <=> Diphosphate + UDP-glucose (R00289, EC 2.7.7.9). Catalysed by UTP--glucose-1-phosphate uridylyltransferase: SAMN05444156_1955.

[UDP-Gal biosynthesis, Gal => UDP-Gal (module M00554, complete in this genome)]
1) alpha-D-Galactose => alpha-D-Galactose 1-phosphate. ATP + alpha-D-Galactose <=> ADP + alpha-D-Galactose 1-phosphate (R01092, EC 2.7.1.6). Catalysed by galactokinase: SAMN05444156_1256.
2) alpha-D-Galactose 1-phosphate <=> UDP-alpha-D-galactose. UDP-glucose + alpha-D-Galactose 1-phosphate <=> D-Glucose 1-phosphate + UDP-alpha-D-galactose (R00955, EC 2.7.7.12). Catalysed by UDPglucose--hexose-1-phosphate uridylyltransferase: SAMN05444156_0255, SAMN05444156_2251.

[UDP-GlcA/GalA biosynthesis, UDP-Glc => UDP-GlcA => UDP-GalA (module M00999, complete in this genome)]
1) UDP-glucose => UDP-glucuronate. UDP-glucose + H2O + 2 NAD+ <=> UDP-glucuronate + 2 NADH + 2 H+ (R00286, EC 1.1.1.22). Catalysed by UDPglucose 6-dehydrogenase: SAMN05444156_2809.
2) UDP-glucuronate <=> UDP-D-galacturonate (R01385, EC 5.1.3.6). Catalysed by UDP-glucuronate 4-epimerase: SAMN05444156_2887.

[UDP-Galf biosynthesis, UDP-Glc => UDP-Galf (module M01004, complete in this genome)]
1) UDP-glucose <=> UDP-alpha-D-galactose (R00291, EC 5.1.3.2). Catalysed by UDP-glucose 4-epimerase: SAMN05444156_0102, SAMN05444156_1263, SAMN05444156_1901, SAMN05444156_2112.
2) UDP-alpha-D-galactose <=> UDP-alpha-D-galactofuranose (R00505, EC 5.4.99.9). Catalysed by UDP-galactopyranose mutase: SAMN05444156_2641.

[UDP-MurNAc biosynthesis, Fru-6P => UDP-MurNAc (module M00995, partly present)]
1) D-Fructose 6-phosphate => D-Glucosamine 6-phosphate. L-Glutamine + D-Fructose 6-phosphate <=> L-Glutamate + D-Glucosamine 6-phosphate (R00768, EC 2.6.1.16). Catalysed by glutamine---fructose-6-phosphate transaminase (isomerizing): SAMN05444156_1028.
2) D-Glucosamine 6-phosphate <=> alpha-D-Glucosamine 1-phosphate. alpha-D-Glucosamine 1-phosphate <=> D-Glucosamine 6-phosphate (R02060, EC 5.4.2.10). Catalysed by phosphoglucosamine mutase: SAMN05444156_1444.
3) alpha-D-Glucosamine 1-phosphate => N-Acetyl-alpha-D-glucosamine 1-phosphate. Acetyl-CoA + alpha-D-Glucosamine 1-phosphate <=> CoA + N-Acetyl-alpha-D-glucosamine 1-phosphate (R05332, EC 2.3.1.157). Catalysed by glucosamine-1-phosphate N-acetyltransferase: SAMN05444156_1878.
4) N-Acetyl-alpha-D-glucosamine 1-phosphate => UDP-N-acetyl-alpha-D-glucosamine. Reaction R00416. No gene is listed for this step.
5) UDP-N-acetyl-alpha-D-glucosamine => UDP-N-acetyl-3-(1-carboxyvinyl)-D-glucosamine. Phosphoenolpyruvate + UDP-N-acetyl-alpha-D-glucosamine <=> UDP-N-acetyl-3-(1-carboxyvinyl)-D-glucosamine + Orthophosphate (R00660, EC 2.5.1.7). Catalysed by UDP-N-acetylglucosamine 1-carboxyvinyltransferase: SAMN05444156_2524.
6) UDP-N-acetyl-3-(1-carboxyvinyl)-D-glucosamine => UDP-N-acetylmuramate. Reaction R03191 or R03192. No gene is listed for this step.

[GDP-Man biosynthesis, Fru-6P => GDP-Man (module M01000, partly present)]
1) D-Fructose 6-phosphate <=> D-Mannose 6-phosphate. D-Mannose 6-phosphate <=> D-Fructose 6-phosphate (R00772, EC 5.3.1.8). Catalysed by mannose-6-phosphate isomerase: SAMN05444156_1748.
2) D-Mannose 6-phosphate <=> D-Mannose 1-phosphate. Reaction R01818. No gene is listed for this step.
3) D-Mannose 1-phosphate <=> GDP-mannose. GTP + D-Mannose 1-phosphate <=> Diphosphate + GDP-mannose (R00885, EC 2.7.7.13). Catalysed by mannose-1-phosphate guanylyltransferase: SAMN05444156_0752.

[Further reactions]
- D-Glucosamine 6-phosphate => D-Fructose 6-phosphate. D-Glucosamine 6-phosphate + H2O <=> D-Fructose 6-phosphate + Ammonia (R00765, EC 3.5.99.6). Catalysed by glucosamine-6-phosphate deaminase: SAMN05444156_0256.
- N-Acetyl-D-glucosamine 6-phosphate => D-Glucosamine 6-phosphate. N-Acetyl-D-glucosamine 6-phosphate + H2O <=> D-Glucosamine 6-phosphate + Acetate (R02059, EC 3.5.1.25). Catalysed by N-acetylglucosamine-6-phosphate deacetylase: SAMN05444156_1205.
- Chitobiose => N-Acetyl-D-glucosamine. Chitobiose + H2O <=> 2 N-Acetyl-D-glucosamine (R00022, EC 3.2.1.52). Catalysed by beta-N-acetylhexosaminidase: SAMN05444156_2025.
- alpha-D-Glucose 6-phosphate <=> beta-D-Fructose 6-phosphate (R02740, EC 5.3.1.9). Catalysed by glucose-6-phosphate isomerase: SAMN05444156_1593, SAMN05444156_2497; glucose-6-phosphate isomerase, archaeal: SAMN05444156_1267.
- alpha-D-Glucose 6-phosphate <=> D-Fructose 6-phosphate (R13199, EC 5.3.1.9). Catalysed by glucose-6-phosphate isomerase: SAMN05444156_1593, SAMN05444156_2497; glucose-6-phosphate isomerase, archaeal: SAMN05444156_1267.
- D-Glucose 1-phosphate <=> ADP-glucose. ATP + D-Glucose 1-phosphate <=> Diphosphate + ADP-glucose (R00948, EC 2.7.7.27). Catalysed by glucose-1-phosphate adenylyltransferase: SAMN05444156_1027.
- D-Glucose 1-phosphate => dTDP-glucose. dTTP + D-Glucose 1-phosphate <=> Diphosphate + dTDP-glucose (R02328, EC 2.7.7.24). Catalysed by glucose-1-phosphate thymidylyltransferase: SAMN05444156_0385.
- UDP-L-arabinose <=> UDP-L-arabinofuranose (R09009, EC 5.4.99.9). Catalysed by UDP-galactopyranose mutase: SAMN05444156_2641.
- Arabinan => L-Arabinose. Arabinan + H2O <=> Arabinan + L-Arabinose (R01762, EC 3.2.1.55). Catalysed by alpha-L-arabinofuranosidase: SAMN05444156_1292.

[Modules complete in this genome]
- UDP-Glc biosynthesis, Glc => UDP-Glc (M00549)
- UDP-Gal biosynthesis, Gal => UDP-Gal (M00554)
- UDP-GlcA/GalA biosynthesis, UDP-Glc => UDP-GlcA => UDP-GalA (M00999)
- UDP-Galf biosynthesis, UDP-Glc => UDP-Galf (M01004)
